1848904.3 (emmamglass/ProbioticsAndWomensHealth): Phenylalanine, tyrosine and tryptophan biosynthesis
Organism: Capnocytophaga stomatis
16 reactions and 18 genes.
The model file names no subsystems; reactions are grouped by the subsystem or pathway that their identifiers have in BiGG, VMH, KEGG or MetaCyc, so a group may be only a fragment of its pathway.
The model names genes by KEGG entries, such as csto:CGC58_02460. These are probably homologs, not this organism's own genes.

1. ATP:shikimate 3-phosphotransferase, EC 2.7.1.71
   Shikimate + ATP ⇌ 3-phosphoshikimate + ADP + H+  (cytosol)
   Genes: csto:CGC58_02460 or bbd:Belba_0157

2. 3-Phosphoshikimate 1-Carboxyvinyltransferase, EC 2.5.1.19
   Phosphoenolpyruvate + 3-phosphoshikimate → 5-O--1-Carboxyvinyl-3-phosphoshikimate + Phosphate  (cytosol)
   Genes: elt:FGE20_03965 or rar:RIA_1481 or csto:CGC58_04370

3. Chorismate Synthase, EC 4.2.3.5
   5-O--1-Carboxyvinyl-3-phosphoshikimate → Phosphate + Chorismate  (cytosol)
   Genes: csto:CGC58_12365

4. ANS, EC 4.1.3.27
   L-Glutamine + Chorismate → Anthranilate + Pyruvate + L-Glutamate + H+  (cytosol)
   Genes: csto:CGC58_03620 or fsi:Flexsi_2017

5. ANPRT, EC 2.4.2.18
   Anthranilate + PRPP → N-5-phosphoribosyl-anthranilate + PPi + H+  (cytosol)
   Genes: daa:AKL17_1428

6. Chorismate Pyruvate-Lyase (Amino-Accepting; Anthranilate-Forming), EC 4.1.3.27
   NH3 + Chorismate → H2O + Pyruvate + H+ + Anthranilate  (cytosol)
   Genes: csto:CGC58_03620 or fsi:Flexsi_2017

7. Chorismate Mutase, EC 5.4.99.5
   Chorismate → Prephenate  (cytosol)
   Genes: csto:CGC58_03510

8. Prephenate Dehydratase, EC 4.2.1.51, 4.2.1.91
   Prephenate + H+ → H2O + CO2 + Phenylpyruvate  (cytosol)
   Genes: csto:CGC58_03500

9. Prephenate Dehydrogenase, EC 1.3.1.12
   NAD + Prephenate → NADH + CO2 + p-hydroxyphenylpyruvate  (cytosol)
   Genes: csto:CGC58_03505

10. (1S,2R)-1-C-(Indol-3-Yl)Glycerol 3-Phosphate D-Glyceraldehyde-3-Phosphate-Lyase, EC 4.1.2.8, 4.2.1.20
   Indoleglycerol phosphate ⇌ indol + Glyceraldehyde3-phosphate  (cytosol)
   Genes: csto:CGC58_01925

11. L-Serine hydro-lyase (adding indoleglycerol-phosphate), EC 4.2.1.122, 4.2.1.20
   L-Serine + indol → L-Tryptophan + H2O  (cytosol)
   Genes: csto:CGC58_01925

12. Shikimate 5-Dehydrogenase, EC 1.1.1.25, 1.1.1.282
   NADP + Shikimate ⇌ NADPH + H+ + 3-Dehydroshikimate  (cytosol)
   Genes: csto:CGC58_12540 or puv:PUV_21100 or msu:MS0133

13. 3-DEHYDROQUINATE-DEHYDRATASE-RXN, EC 4.2.1.10
   5-Dehydroquinate ⇌ 3-Dehydroshikimate + H2O  (cytosol)
   Genes: csto:CGC58_01195 or puv:PUV_21100

14. L-Arogenate hydro-lyase (decarboxylating), EC 4.2.1.51, 4.2.1.91
   Pretyrosine + H+ → H2O + CO2 + L-Phenylalanine  (cytosol)
   Genes: csto:CGC58_03500

15. Phosphoenolpyruvate:D-Erythrose-4-Phosphate C-(1-Carboxyvinyl)Transferase (Phosphate Hydrolysing, 2-Carboxy-2-Oxoethyl-Forming), EC 2.5.1.54, 4.1.2.15
   H2O + Phosphoenolpyruvate + D-Erythrose4-phosphate → DAHP + Phosphate  (cytosol)

16. 3-Dehydroquinate-Synthase-Rxn.D, EC 4.2.3.4
   DAHP → Phosphate + 5-Dehydroquinate  (cytosol)
   Genes: csto:CGC58_00790